Pathway: Glycerophospholipid metabolism - Plasmodium vinckei vinckei
KEGG pathway pvv00564
Organism: Plasmodium vinckei vinckei (Eukaryotes > Protists > Alveolates > Apicomplexans)
The steps and any description are KEGG's general ones. This genome's genes are matched to them by orthology.
Class: Metabolism > Lipid metabolism

[Phosphatidylethanolamine (PE) biosynthesis, ethanolamine => PE (module M00092, complete in this genome)]
1. Ethanolamine => Ethanolamine phosphate. ATP + Ethanolamine <=> ADP + Ethanolamine phosphate (R01468, EC 2.7.1.82). Catalysed by ethanolamine kinase: PVVCY_0902260.
2. Ethanolamine phosphate => CDP-ethanolamine. CTP + Ethanolamine phosphate <=> Diphosphate + CDP-ethanolamine (R02038, EC 2.7.7.14). Catalysed by ethanolamine-phosphate cytidylyltransferase: PVVCY_1306360.
3. CDP-ethanolamine => Phosphatidylethanolamine. CDP-ethanolamine + 1,2-Diacyl-sn-glycerol <=> CMP + Phosphatidylethanolamine (R02057, EC 2.7.8.1). Catalysed by ethanolaminephosphotransferase: PVVCY_1102820.

[Phosphatidylcholine (PC) biosynthesis, choline => PC (module M00090, partly present)]
1. Choline => Choline phosphate. ATP + Choline <=> ADP + Choline phosphate (R01021, EC 2.7.1.32). Catalysed by choline kinase: PVVCY_1004550.
2. Choline phosphate => CDP-choline. CTP + Choline phosphate <=> Diphosphate + CDP-choline (R01890, EC 2.7.7.15). Catalysed by choline-phosphate cytidylyltransferase: PVVCY_1401670.
3. CDP-choline => Phosphatidylcholine. Reaction R01321. No gene is listed for this step.

[Phosphatidylethanolamine (PE) biosynthesis, PA => PS => PE (module M00093, partly present)]
1. Phosphatidate => CDP-diacylglycerol. CTP + Phosphatidate <=> Diphosphate + CDP-diacylglycerol (R01799, EC 2.7.7.41). Catalysed by phosphatidate cytidylyltransferase: PVVCY_1003800.
2. CDP-diacylglycerol => Phosphatidylserine. Reaction R01800. No gene is listed for this step.
3. Phosphatidylserine => Phosphatidylethanolamine. Phosphatidylserine <=> Phosphatidylethanolamine + CO2 (R02055, EC 4.1.1.65). Catalysed by phosphatidylserine decarboxylase: PVVCY_0802630.

[Further reactions]
- Phosphatidate => 1,2-Diacyl-sn-glycerol. Phosphatidate + H2O <=> 1,2-Diacyl-sn-glycerol + Orthophosphate (R02239, EC 3.1.3.4). Catalysed by phosphatidate phosphatase LPIN: PVVCY_0400240.
- 1,2-Diacyl-sn-glycerol => Phosphatidate. ATP + 1,2-Diacyl-sn-glycerol <=> ADP + Phosphatidate (R02240, EC 2.7.1.107). Catalysed by diacylglycerol kinase (ATP): PVVCY_1303710, PVVCY_0802890.
- Phosphatidylcholine => 1-Acyl-sn-glycero-3-phosphocholine. Phosphatidylcholine + Sterol <=> 1-Acyl-sn-glycero-3-phosphocholine + Steryl ester (R02114, EC 2.3.1.43). Catalysed by lecithin-cholesterol acyltransferase: PVVCY_1102920.
- sn-Glycerol 3-phosphate <=> Glycerone phosphate. sn-Glycerol 3-phosphate + NAD+ <=> Glycerone phosphate + NADH + H+ (R00842, EC 1.1.1.8). Catalysed by glycerol-3-phosphate dehydrogenase (NAD+): PVVCY_1403390, PVVCY_0901330.
- sn-Glycerol 3-phosphate <=> Glycerone phosphate. sn-Glycerol 3-phosphate + FAD <=> Glycerone phosphate + FADH2 (R00848, EC 1.1.5.3). Catalysed by glycerol-3-phosphate dehydrogenase: PVVCY_0400540.
- sn-Glycerol 3-phosphate => 1-Acyl-sn-glycerol 3-phosphate. sn-Glycerol 3-phosphate + Acyl-CoA <=> 1-Acyl-sn-glycerol 3-phosphate + CoA (R00851, EC 2.3.1.15). Catalysed by glycerol-3-phosphate O-acyltransferase: PVVCY_1401830; glycerol-3-phosphate O-acyltransferase / dihydroxyacetone phosphate acyltransferase: PVVCY_1403050.
- Phosphatidylethanolamine => Phosphatidylserine. Phosphatidylethanolamine + L-Serine <=> Phosphatidylserine + Ethanolamine (R07376, EC 2.7.8.29). Catalysed by phosphatidylserine synthase 2: PVVCY_1104370.
- CDP-diacylglycerol => Phosphatidylglycerophosphate. CDP-diacylglycerol + sn-Glycerol 3-phosphate <=> CMP + Phosphatidylglycerophosphate (R01801, EC 2.7.8.5). Catalysed by CDP-diacylglycerol---glycerol-3-phosphate 3-phosphatidyltransferase: PVVCY_0701040.
- Phosphatidylglycerol => Cardiolipin. 2 Phosphatidylglycerol <=> Cardiolipin + Glycerol (R07390, EC 2.7.8.-). Catalysed by cardiolipin synthase A/B: PVVCY_0100940.
- CDP-diacylglycerol => 1-Phosphatidyl-D-myo-inositol. CDP-diacylglycerol + myo-Inositol <=> CMP + 1-Phosphatidyl-D-myo-inositol (R01802, EC 2.7.8.11). Catalysed by CDP-diacylglycerol--inositol 3-phosphatidyltransferase: PVVCY_1401570.

[Modules complete in this genome]
- Phosphatidylethanolamine (PE) biosynthesis, ethanolamine => PE (M00092)
